MapMan bin: Protein modification > phosphorylation > protein serine/threonine phosphatase superfamily > PPM/PP2C Mn/Mg-dependent phosphatase families > clade B phosphatase
Species: Daucus carota
Database: MapMan bin assignment (PLAZA 5.0)
Identifier: 18.4.25.2.2
Parent bin: Protein modification > phosphorylation > protein serine/threonine phosphatase superfamily > PPM/PP2C Mn/Mg-dependent phosphatase families

Genes assigned to this bin (3):
- DCAR_011826
- DCAR_007363
- DCAR_031164
